Pathway: Nicotinate and nicotinamide metabolism - Pseudomonas agarici
KEGG pathway pagb00760
Organism: Pseudomonas agarici (Prokaryotes > Bacteria > other Gammaproteobacteria > Pseudomonas)
The steps and any description are KEGG's general ones. This genome's genes are matched to them by orthology.
Only part of this genome's gene assignments is listed here.
Class: Metabolism > Metabolism of cofactors and vitamins

## Reactions
* Deamino-NAD+ => NAD+. ATP + Deamino-NAD+ + Ammonia <=> AMP + Diphosphate + NAD+ (R00189, EC 6.3.1.5). Catalysed by NAD+ synthase: nadE (AWM79_19490).
* Succinate semialdehyde => Succinate. Succinate semialdehyde + NAD+ + H2O <=> Succinate + NADH + H+ (R00713, EC 1.2.1.16). Catalysed by succinate-semialdehyde dehydrogenase / glutarate-semialdehyde dehydrogenase: gabD (AWM79_15625).
* Succinate semialdehyde => Succinate. Succinate semialdehyde + NADP+ + H2O <=> Succinate + NADPH + H+ (R00714, EC 1.2.1.16, 1.2.1.79). Catalysed by succinate-semialdehyde dehydrogenase / glutarate-semialdehyde dehydrogenase: gabD.
* NAD+ => NADP+. ATP + NAD+ <=> ADP + NADP+ (R00104, EC 2.7.1.23). Catalysed by NAD+ kinase: ppnK (AWM79_20640).
